Transport, Inner Membrane in Lactobacillus hominis DSM 23910 CRBIP 24 179 type strain CRBIP 24 179
Subsystem of EMBL GEMs Lactobacillus hominis DSM 23910 CRBIP 24 179 type strain CRBIP 24 179, a genome-scale metabolic model of Lactobacillus hominis DSM 23910 CRBIP 24 179 type strain CRBIP 24 179. It holds 54 reactions and 23 genes.
The model file names no subsystems; reactions are grouped by the subsystem or pathway that their identifiers have in BiGG, VMH, KEGG or MetaCyc, so a group may be only a fragment of its pathway.

reaction | equation | compartment | EC | gene rule | PMID
12DGR120tipp: 1,2 diacylglycerol transport via flipping (periplasm to cytoplasm, n-C12:0) | 1,2-Diacyl-sn-glycerol (didodecanoyl, n-C12:0) [periplasm] => 1,2-Diacyl-sn-glycerol (didodecanoyl, n-C12:0) [cytosol] | several | - | - | -
12DGR140tipp: 1,2 diacylglycerol transport via flipping (periplasm to cytoplasm, n-C14:0) | 1,2-Diacyl-sn-glycerol (ditetradecanoyl, n-C14:0) [periplasm] => 1,2-Diacyl-sn-glycerol (ditetradecanoyl, n-C14:0) [cytosol] | several | - | - | -
12DGR160tipp: 1,2 diacylglycerol transport via flipping (periplasm to cytoplasm, n-C16:0) | 1,2-Diacyl-sn-glycerol (dihexadecanoyl, n-C16:0) [periplasm] => 1,2-Diacyl-sn-glycerol (dihexadecanoyl, n-C16:0) [cytosol] | several | - | - | -
12DGR180tipp: 1,2 diacylglycerol transport via flipping (periplasm to cytoplasm, n-C18:0) | 1,2-Diacyl-sn-glycerol (dioctadecanoyl, n-C18:0) [periplasm] => 1,2-Diacyl-sn-glycerol (dioctadecanoyl, n-C18:0) [cytosol] | several | - | - | -
2AGPE120tipp: 2-Acyl-sn-glycero-3-phosphoethanolamine (n-C12:0) transporter via facilitated diffusion (periplasm) | 2-Acyl-sn-glycero-3-phosphoethanolamine (n-C12:0) [periplasm] => 2-Acyl-sn-glycero-3-phosphoethanolamine (n-C12:0) [cytosol] | several | - | - | -
2AGPE140tipp: 2-Acyl-sn-glycero-3-phosphoethanolamine (n-C14:0) transporter via facilitated diffusion (periplasm) | 2-Acyl-sn-glycero-3-phosphoethanolamine (n-C14:0) [periplasm] => 2-Acyl-sn-glycero-3-phosphoethanolamine (n-C14:0) [cytosol] | several | - | - | -
2AGPE141tipp: 2-Acyl-sn-glycero-3-phosphoethanolamine (n-C14:1) transporter via facilitated diffusion (periplasm) | 2-Acyl-sn-glycero-3-phosphoethanolamine (n-C14:1) [periplasm] => 2-Acyl-sn-glycero-3-phosphoethanolamine (n-C14:1) [cytosol] | several | - | - | -
2AGPE160tipp: 2-Acyl-sn-glycero-3-phosphoethanolamine (n-C16:0) transporter via facilitated diffusion (periplasm) | 2-Acyl-sn-glycero-3-phosphoethanolamine (n-C16:0) [periplasm] => 2-Acyl-sn-glycero-3-phosphoethanolamine (n-C16:0) [cytosol] | several | - | - | -
2AGPE161tipp: 2-Acyl-sn-glycero-3-phosphoethanolamine (n-C16:1) transporter via facilitated diffusion (periplasm) | 2-Acyl-sn-glycero-3-phosphoethanolamine (n-C16:1) [periplasm] => 2-Acyl-sn-glycero-3-phosphoethanolamine (n-C16:1) [cytosol] | several | - | - | -
2AGPE180tipp: 2-Acyl-sn-glycero-3-phosphoethanolamine (n-C18:0) transporter via facilitated diffusion (periplasm) | 2-Acyl-sn-glycero-3-phosphoethanolamine (n-C18:0) [periplasm] => 2-Acyl-sn-glycero-3-phosphoethanolamine (n-C18:0) [cytosol] | several | - | - | -
2AGPE181tipp: 2-Acyl-sn-glycero-3-phosphoethanolamine (n-C18:1) transporter via facilitated diffusion (periplasm) | 2-Acyl-sn-glycero-3-phosphoethanolamine (n-C18:1) [periplasm] => 2-Acyl-sn-glycero-3-phosphoethanolamine (n-C18:1) [cytosol] | several | - | - | -
4HOXPACt2pp: 4 hydroxyphenylacetate transport in via proton symport periplasm | H+ [periplasm] + 4-Hydroxyphenylacetate [periplasm] => H+ [cytosol] + 4-Hydroxyphenylacetate [cytosol] | several | - | BN55_RS06075 | -
4HTHRtrpp: 4-hydroxy-L-threonine transport | H+ [periplasm] + 4-Hydroxy-L-threonine [periplasm] <=> 4-Hydroxy-L-threonine [cytosol] + H+ [cytosol] | several | - | - | -
ACMUMptspp: N-acetylmuramate transport via PEP:Pyr PTS (periplasm) | Phosphoenolpyruvate [cytosol] + N-Acetylmuramate [periplasm] => N-acetylmuramate 6-phosphate [cytosol] + Pyruvate [cytosol] | several | - | - | -
ADNt2pp: Adenosine transport in via proton symport (periplasm) | Adenosine [periplasm] + H+ [periplasm] <=> Adenosine [cytosol] + H+ [cytosol] | several | - | - | -
AIRStpp: Aminoimidazole riboside facilitated transport periplasm | Aminoimidazole-riboside [periplasm] <=> Aminoimidazole-riboside [cytosol] | several | - | - | -
ALAt2pp: L-alanine transport in via proton symport (periplasm) | L-Alanine [periplasm] + H+ [periplasm] => L-Alanine [cytosol] + H+ [cytosol] | several | - | BN55_RS05930 | -
ARGAGMt7pp: Arginine/agmatine antiport (periplasm) | Agmatine [cytosol] + L-Arginine [periplasm] <=> L-Arginine [cytosol] + Agmatine [periplasm] | several | - | - | -
BALAt2pp: Beta-alanine transport in via proton symport (periplasm) | Beta-Alanine [periplasm] + H+ [periplasm] => Beta-Alanine [cytosol] + H+ [cytosol] | several | - | BN55_RS05930 | -
CA2abcpp: Calcium transport via ABC system (periplasm) | ATP [cytosol] + H2O [cytosol] + Calcium [periplasm] => ADP [cytosol] + Calcium [cytosol] + H+ [cytosol] + Phosphate [cytosol] | several | 3.6.3.8 | BN55_RS06835 | -
CELBpts: Cellobiose transport via PEPPyr PTS | Phosphoenolpyruvate [cytosol] + Cellobiose [extracellular space] => Pyruvate [cytosol] + 6pgg c [cytosol] | several | - | (BN55_RS04035 and ptsP and BN55_RS07660) or (BN55_RS02260 and BN55_RS02265 and BN55_RS04035 and ptsP and BN55_RS07660) | -
CRNt2rpp: L-carnitine outward transport (H+ antiport) | L-Carnitine [periplasm] + H+ [periplasm] <=> L-Carnitine [cytosol] + H+ [cytosol] | several | - | - | -
CYSabc2pp: L-cysteine export via ABC system (cytoplasm to periplasm) | ATP [cytosol] + L-Cysteine [cytosol] + H2O [cytosol] => ADP [cytosol] + H+ [cytosol] + Phosphate [cytosol] + L-Cysteine [periplasm] | several | 3.6.3.21 | cydC and cydD | -
CYTDt2pp: Cytidine transport in via proton symport (periplasm) | Cytidine [periplasm] + H+ [periplasm] <=> Cytidine [cytosol] + H+ [cytosol] | several | - | - | -
DALAt2pp: D-alanine transport in via proton symport (periplasm) | D-Alanine [periplasm] + H+ [periplasm] => D-Alanine [cytosol] + H+ [cytosol] | several | - | BN55_RS05930 | -
DARBt3ipp: D-arabinose transport via proton antiport (periplasm) | H+ [periplasm] + D Arabinose [cytosol] => H+ [cytosol] + D Arabinose [periplasm] | several | - | BN55_RS05805 | -
DSERt2pp: D-serine transport in via proton symport (periplasm) | H+ [periplasm] + D-Serine [periplasm] => H+ [cytosol] + D-Serine [cytosol] | several | - | BN55_RS05930 | -
FEENTER2tpp: Enterochelin transport2 via ABC system periplasm | ATP [cytosol] + Enterochelin [cytosol] + H2O [cytosol] => ADP [cytosol] + H+ [cytosol] + Phosphate [cytosol] + Enterochelin [periplasm] | several | - | BN55_RS01260 or BN55_RS03170 | -
GALt2pp: D-galactose transport in via proton symport (periplasm) | D-Galactose [periplasm] + H+ [periplasm] => D-Galactose [cytosol] + H+ [cytosol] | several | - | BN55_RS08350 or WP_081497857.1 | -
GLCt2pp: D-glucose transport in via proton symport (periplasm) | D-Glucose [periplasm] + H+ [periplasm] => D-Glucose [cytosol] + H+ [cytosol] | several | - | BN55_RS08350 or WP_081497857.1 | -
GLUABUTt7pp: 4-aminobutyrate/glutamate antiport (periplasm) | 4-Aminobutanoate [cytosol] + L-Glutamate [periplasm] <=> L-Glutamate [cytosol] + 4-Aminobutanoate [periplasm] | several | - | BN55_RS03830 | -
GLUt2rpp: L-glutamate transport via proton symport, reversible (periplasm) | L-Glutamate [periplasm] + H+ [periplasm] <=> L-Glutamate [cytosol] + H+ [cytosol] | several | - | - | -
GLYt2pp: Glycine transport in via proton symport (periplasm) | Glycine [periplasm] + H+ [periplasm] => Glycine [cytosol] + H+ [cytosol] | several | - | BN55_RS05930 | -
H2Otpp: H2O transport via diffusion (periplasm) | H2O [periplasm] <=> H2O [cytosol] | several | - | none (spontaneous) | -
H2St1pp: H2s transport (periplasm) | Hydrogen sulfide [cytosol] => Hydrogen sulfide [periplasm] | several | - | none (spontaneous) | -
MANGLYCptspp: 2-O-alpha-mannosyl-D-glycerate transport via PEP:Pyr PTS (periplasm) | Phosphoenolpyruvate [cytosol] + 2(alpha-D-Mannosyl)-D-glycerate [periplasm] => 2(alpha-D-Mannosyl-6-phosphate)-D-glycerate [cytosol] + Pyruvate [cytosol] | several | - | - | -
PA120abcpp: Phosphatidate transport via ABC system (n-C12:0, periplasm) | ATP [cytosol] + H2O [cytosol] + 1,2-didodecanoyl-sn-glycerol 3-phosphate [cytosol] => ADP [cytosol] + H+ [cytosol] + Phosphate [cytosol] + 1,2-didodecanoyl-sn-glycerol 3-phosphate [periplasm] | several | - | BN55_RS04970 or BN55_RS08115 | -
PA140abcpp: Phosphatidate transport via ABC system (n-C14:0, periplasm) | ATP [cytosol] + H2O [cytosol] + 1,2-ditetradecanoyl-sn-glycerol 3-phosphate [cytosol] => ADP [cytosol] + H+ [cytosol] + Phosphate [cytosol] + 1,2-ditetradecanoyl-sn-glycerol 3-phosphate [periplasm] | several | - | BN55_RS04970 or BN55_RS08115 | -
PA160abcpp: Phosphatidate transport via ABC system (n-C16:0, periplasm) | ATP [cytosol] + H2O [cytosol] + 1,2-dihexadecanoyl-sn-glycerol 3-phosphate [cytosol] => ADP [cytosol] + H+ [cytosol] + Phosphate [cytosol] + 1,2-dihexadecanoyl-sn-glycerol 3-phosphate [periplasm] | several | - | BN55_RS04970 or BN55_RS08115 | -
PA180abcpp: Phosphatidate transport via ABC system (n-C18:0, periplasm) | ATP [cytosol] + H2O [cytosol] + 1,2-dioctadecanoyl-sn-glycerol 3-phosphate [cytosol] => ADP [cytosol] + H+ [cytosol] + Phosphate [cytosol] + 1,2-dioctadecanoyl-sn-glycerol 3-phosphate [periplasm] | several | - | BN55_RS04970 or BN55_RS08115 | -
PE120abcpp: Phosphatidylethanolamine transport via ABC system (n-C12:0, periplasm) | ATP [cytosol] + H2O [cytosol] + Phosphatidylethanolamine (didodecanoyl, n-C12:0) [cytosol] => ADP [cytosol] + H+ [cytosol] + Phosphate [cytosol] + Phosphatidylethanolamine (didodecanoyl, n-C12:0) [periplasm] | several | - | BN55_RS04970 or BN55_RS06525 or BN55_RS08115 | -
PE140abcpp: Phosphatidylethanolamine transport via ABC system (n-C14:0, periplasm) | ATP [cytosol] + H2O [cytosol] + Phosphatidylethanolamine (ditetradecanoyl, n-C14:0) [cytosol] => ADP [cytosol] + H+ [cytosol] + Phosphate [cytosol] + Phosphatidylethanolamine (ditetradecanoyl, n-C14:0) [periplasm] | several | - | BN55_RS04970 or BN55_RS08115 | -
PE141abcpp: Phosphatidylethanolamine transport via ABC system (n-C14:1, periplasm) | ATP [cytosol] + H2O [cytosol] + Phosphatidylethanolamine (ditetradec-7-enoyl, n-C14:1) [cytosol] => ADP [cytosol] + H+ [cytosol] + Phosphate [cytosol] + Phosphatidylethanolamine (ditetradec-7-enoyl, n-C14:1) [periplasm] | several | - | BN55_RS04970 or BN55_RS08115 | -
PE160abcpp: Phosphatidylethanolamine transport via ABC system (n-C16:0, periplasm) | ATP [cytosol] + H2O [cytosol] + Phosphatidylethanolamine (dihexadecanoyl, n-C16:0) [cytosol] => ADP [cytosol] + H+ [cytosol] + Phosphate [cytosol] + Phosphatidylethanolamine (dihexadecanoyl, n-C16:0) [periplasm] | several | - | BN55_RS04970 or BN55_RS06525 or BN55_RS08115 | -
PE161abcpp: Phosphatidylethanolamine transport via ABC system (n-C16:1, periplasm) | ATP [cytosol] + H2O [cytosol] + Phosphatidylethanolamine (dihexadec-9enoyl, n-C16:1) [cytosol] => ADP [cytosol] + H+ [cytosol] + Phosphate [cytosol] + Phosphatidylethanolamine (dihexadec-9enoyl, n-C16:1) [periplasm] | several | - | BN55_RS04970 or BN55_RS06525 or BN55_RS08115 | -
PE180abcpp: Phosphatidylethanolamine transport via ABC system (n-C18:0, periplasm) | ATP [cytosol] + H2O [cytosol] + Phosphatidylethanolamine (dioctadecanoyl, n-C18:0) [cytosol] => ADP [cytosol] + H+ [cytosol] + Phosphate [cytosol] + Phosphatidylethanolamine (dioctadecanoyl, n-C18:0) [periplasm] | several | - | BN55_RS04970 or BN55_RS06525 or BN55_RS08115 | -
PE181abcpp: Phosphatidylethanolamine transport via ABC system (n-C18:1, periplasm) | ATP [cytosol] + H2O [cytosol] + Phosphatidylethanolamine (dioctadec-11-enoyl, n-C18:1) [cytosol] => ADP [cytosol] + H+ [cytosol] + Phosphate [cytosol] + Phosphatidylethanolamine (dioctadec-11-enoyl, n-C18:1) [periplasm] | several | - | BN55_RS04970 or BN55_RS06525 or BN55_RS08115 | -
PTRCabcpp: Putrescine transport via ABC system (periplasm) | ATP [cytosol] + H2O [cytosol] + Putrescine [periplasm] => ADP [cytosol] + H+ [cytosol] + Phosphate [cytosol] + Putrescine [cytosol] | several | 3.6.3.31 | BN55_RS02940 | -
SALCHS4abcpp: Salmochelin S4 transport via ABC system periplasm | ATP [cytosol] + H2O [cytosol] + Salmochelin-S4 [cytosol] => ADP [cytosol] + H+ [cytosol] + Phosphate [cytosol] + Salmochelin-S4 [periplasm] | several | - | BN55_RS01260 or BN55_RS03170 | -
TYRt2rpp: L-tyrosine reversible transport via proton symport (periplasm) | H+ [periplasm] + L-Tyrosine [periplasm] <=> H+ [cytosol] + L-Tyrosine [cytosol] | several | - | BN55_RS07950 | -
GTHRDabc2pp: Glutathione export via ABC system (cytoplasm to periplasm) | ATP [cytosol] + Reduced glutathione [cytosol] + H2O [cytosol] => ADP [cytosol] + H+ [cytosol] + Phosphate [cytosol] + Reduced glutathione [periplasm] | several | - | BN55_RS00755 or (cydC and cydD) | -
GTHRDabcpp: Reduced glutathione via ABC system (periplasm) | ATP [cytosol] + H2O [cytosol] + Reduced glutathione [periplasm] => ADP [cytosol] + Reduced glutathione [cytosol] + H+ [cytosol] + Phosphate [cytosol] | several | - | - | -
MELIBt2pp: Melibiose transport in via symport (periplasm) | H+ [periplasm] + Melibiose [periplasm] => H+ [cytosol] + Melibiose [cytosol] | several | - | BN55_RS02330 | -
MELIBt3ipp: Melibiose transport in via antiport (periplasm) | Melibiose [cytosol] + H+ [periplasm] => H+ [cytosol] + Melibiose [periplasm] | several | - | - | -

Genes: BN55_RS06075, BN55_RS05930, BN55_RS06835, BN55_RS04035, ptsP, BN55_RS07660, BN55_RS02260, BN55_RS02265, cydC, cydD, BN55_RS05805, BN55_RS01260, BN55_RS03170, BN55_RS08350, WP_081497857.1, BN55_RS03830, BN55_RS00755, BN55_RS02330, BN55_RS04970, BN55_RS08115, BN55_RS06525, BN55_RS02940, BN55_RS07950